Pentose phosphate pathway in Panagrellus redivivus

Class: Carbohydrate degradation. Proteins placed by automatic annotation (unreviewed entries).

Sub-pathway: D-ribose 5-phosphate from D-ribulose 5-phosphate (non-oxidative stage)
Step 1 of 1: ribose-5-phosphate isomerase (EC 5.3.1.6). Genes: A0A7E4W1N1
  aldehydo-D-ribose 5-phosphate = D-ribulose 5-phosphate [RHEA:14657]

Sub-pathway: D-glyceraldehyde 3-phosphate and beta-D-fructose 6-phosphate from D-ribose 5-phosphate and D-xylulose 5-phosphate (non-oxidative stage)
Step 2 of 3: transaldolase (EC 2.2.1.2). Genes: A0A7E4VA00, A0A7E4WCI8
  D-sedoheptulose 7-phosphate + D-glyceraldehyde 3-phosphate = D-erythrose 4-phosphate + beta-D-fructose 6-phosphate [RHEA:17053]

Sub-pathway: D-ribulose 5-phosphate from D-glucose 6-phosphate (oxidative stage)
Step 1 of 3: glucose-6-phosphate dehydrogenase (NADP(+)) (EC 1.1.1.49); glucose-6-phosphate dehydrogenase [NAD(P)(+)] (EC 1.1.1.363). Genes: A0A7E5A148
  D-glucose 6-phosphate + NADP(+) = 6-phospho-D-glucono-1,5-lactone + NADPH + H(+) [RHEA:15841]
Step 2 of 3: 6-phosphogluconolactonase (EC 3.1.1.31). Genes: A0A7E4USJ0
  6-phospho-D-glucono-1,5-lactone + H2O = 6-phospho-D-gluconate + H(+) [RHEA:12556]
Step 3 of 3: phosphogluconate dehydrogenase (NADP(+)-dependent, decarboxylating) (EC 1.1.1.44). Genes: A0A7E4VQ07, A0A7E4W2L0
  6-phospho-D-gluconate + NADP(+) = D-ribulose 5-phosphate + CO2 + NADPH [RHEA:10116]
